Organism: Carboxydothermus hydrogenoformans Z-2901. Proteins placed by automatic annotation (unreviewed entries).

Sub-pathway: succinate from succinyl-CoA (ligase route)
Step 1 of 1: succinate--CoA ligase (ADP-forming) (EC 6.2.1.5); succinate--CoA ligase (GDP-forming) (EC 6.2.1.4). Genes: sucD (CHY_0913, Q3ADM2), sucC (CHY_0912, Q3ADM3)
  succinate + ATP + CoA = succinyl-CoA + ADP + phosphate [RHEA:17661]
  GTP + succinate + CoA = succinyl-CoA + GDP + phosphate [RHEA:22120]

Pathway: tricarboxylic acid cycle (carbohydrate metabolism) in Carboxydothermus hydrogenoformans Z-2901.
